A KEGG organism pathway
Organism: Nitrosomonas eutropha (Prokaryotes > Bacteria > Betaproteobacteria > Nitrosomonas)
The steps and any description are KEGG's general ones. This genome's genes are matched to them by orthology.

## Reaction sequence 1 (genes listed for only part of it)
Step 1: D-Ribulose 1,5-bisphosphate => 2-Phosphoglycolate + 3-Phospho-D-glycerate. D-Ribulose 1,5-bisphosphate + Oxygen <=> 3-Phospho-D-glycerate + 2-Phosphoglycolate (R03140, EC 4.1.1.39). Catalysed by ribulose-bisphosphate carboxylase large chain: Neut_0804; ribulose-bisphosphate carboxylase small chain: Neut_0805.
Step 2: 2-Phosphoglycolate => Glycolate. 2-Phosphoglycolate + H2O <=> Glycolate + Orthophosphate (R01334, EC 3.1.3.18). Catalysed by phosphoglycolate phosphatase: Neut_2097.
Step 3: Glycolate + Oxygen <=> Glyoxylate + Hydrogen peroxide (R00475, EC 1.1.3.15). Catalysed by glycolate dehydrogenase FAD-linked subunit: Neut_1882; glycolate dehydrogenase FAD-binding subunit: Neut_1883; glycolate dehydrogenase iron-sulfur subunit: Neut_0446, Neut_1884.
Step 4: Hydrogen peroxide => Oxygen. 2 Hydrogen peroxide <=> Oxygen + 2 H2O (R00009, EC 1.11.1.6). Catalysed by catalase: Neut_1969.
Step 5: From the product of step 3: Glyoxylate + L-Glutamate => 2-Oxoglutarate + Glycine. Glycine + 2-Oxoglutarate <=> Glyoxylate + L-Glutamate (R00372, EC 2.6.1.44). Catalysed by alanine-glyoxylate transaminase / serine-glyoxylate transaminase / serine-pyruvate transaminase: Neut_0200.
  Alternative to step 5: Glyoxylate => Glycine. L-Alanine + Glyoxylate <=> Pyruvate + Glycine (R00369, EC 2.6.1.44). Catalysed by alanine-glyoxylate transaminase / serine-glyoxylate transaminase / serine-pyruvate transaminase: Neut_0200.
Step 6: Glycine => L-Serine. 5,10-Methylenetetrahydrofolate + Glycine + H2O <=> Tetrahydrofolate + L-Serine (R00945, EC 2.1.2.1). Catalysed by glycine hydroxymethyltransferase: Neut_1552.
Step 7: L-Serine + Glyoxylate <=> Hydroxypyruvate + Glycine (R00588, EC 2.6.1.45). Catalysed by alanine-glyoxylate transaminase / serine-glyoxylate transaminase / serine-pyruvate transaminase: Neut_0200.
Step 8: Hydroxypyruvate => D-Glycerate. D-Glycerate + NAD+ <=> Hydroxypyruvate + NADH + H+ (R01388, EC 1.1.1.29). Catalysed by glycerate dehydrogenase: Neut_2243.
Step 9: D-Glycerate => 3-Phospho-D-glycerate. Reaction R01514. No gene is listed for this step.
Step 10: From the product of step 7: Glycine => Ammonia. Glycine + Tetrahydrofolate + NAD+ <=> 5,10-Methylenetetrahydrofolate + Ammonia + CO2 + NADH + H+ (R01221, EC 1.4.1.27). Catalysed by glycine cleavage system P protein (glycine dehydrogenase) subunit 1: Neut_1953; glycine cleavage system P protein (glycine dehydrogenase) subunit 2: Neut_1952; dihydrolipoyl dehydrogenase: Neut_1632, Neut_1773, Neut_2103; glycine cleavage system T protein (aminomethyltransferase): Neut_1955; glycine cleavage system H protein: Neut_1954.

## Reaction sequence 2 (genes listed for only part of it)
Step 1: Acetyl-CoA + Oxaloacetate <=> Citrate. Citrate + CoA <=> Acetyl-CoA + H2O + Oxaloacetate (R00351, EC 2.3.3.1). Catalysed by citrate synthase: Neut_0861.
Step 2: Citrate <=> cis-Aconitate. Citrate <=> cis-Aconitate + H2O (R01325, EC 4.2.1.3). Catalysed by aconitate hydratase: Neut_2457.
Step 3: cis-Aconitate <=> Isocitrate. Isocitrate <=> cis-Aconitate + H2O (R01900, EC 4.2.1.3). Catalysed by aconitate hydratase: Neut_2457.
Step 4: Isocitrate => Glyoxylate. Reaction R00479. No gene is listed for this step.
Step 5: Acetyl-CoA + Glyoxylate => (S)-Malate. L-Malyl-CoA <=> Acetyl-CoA + Glyoxylate (R00473, EC 4.1.3.24). Catalysed by malyl-CoA/(S)-citramalyl-CoA lyase: Neut_0607. Then: L-Malyl-CoA + H2O <=> (S)-Malate + CoA (R10612). No gene is listed for this reaction.
Step 6: (S)-Malate <=> Oxaloacetate. (S)-Malate + NAD+ <=> Oxaloacetate + NADH + H+ (R00342, EC 1.1.1.37). Catalysed by malate dehydrogenase: Neut_1633.

## Further reactions
  Acetyl-CoA => Acetoacetyl-CoA. 2 Acetyl-CoA <=> CoA + Acetoacetyl-CoA (R00238, EC 2.3.1.9). Catalysed by acetyl-CoA C-acetyltransferase: Neut_0610.
  L-erythro-3-Methylmalyl-CoA => Propanoyl-CoA + Glyoxylate. Propanoyl-CoA + Glyoxylate <=> L-erythro-3-Methylmalyl-CoA (R00934, EC 4.1.3.24). Catalysed by malyl-CoA/(S)-citramalyl-CoA lyase: Neut_0607.
  (S)-Malate => L-Malyl-CoA. ATP + (S)-Malate + CoA <=> ADP + Orthophosphate + L-Malyl-CoA (R01256, EC 6.2.1.9). Catalysed by malate-CoA ligase subunit alpha: Neut_0605; malate-CoA ligase subunit beta: Neut_0606.
  Glycolate => Glyoxylate. Glycolate + Acceptor <=> Glyoxylate + Reduced acceptor (R00476, EC 1.1.99.14). Catalysed by glycolate dehydrogenase FAD-linked subunit: Neut_1882; glycolate dehydrogenase FAD-binding subunit: Neut_1883; glycolate dehydrogenase iron-sulfur subunit: Neut_0446, Neut_1884.
  Glycolate <=> Glyoxylate. Glycolate + NAD+ <=> Glyoxylate + NADH + H+ (R00717, EC 1.1.1.29). Catalysed by glycerate dehydrogenase: Neut_2243.
  L-Glutamate => L-Glutamine. ATP + L-Glutamate + Ammonia <=> ADP + Orthophosphate + L-Glutamine (R00253, EC 6.3.1.2). Catalysed by glutamine synthetase: Neut_1231.
  D-Glycerate <=> 2-Hydroxy-3-oxopropanoate. D-Glycerate + NAD+ <=> 2-Hydroxy-3-oxopropanoate + NADH + H+ (R01745, EC 1.1.1.60). Catalysed by 2-hydroxy-3-oxopropionate reductase: Neut_1881.
  D-Glycerate <=> 2-Hydroxy-3-oxopropanoate. D-Glycerate + NADP+ <=> 2-Hydroxy-3-oxopropanoate + NADPH + H+ (R01747, EC 1.1.1.60). Catalysed by 2-hydroxy-3-oxopropionate reductase: Neut_1881.
  D-Glycerate => 2-Phospho-D-glycerate. D-Glycerate + ATP <=> 2-Phospho-D-glycerate + ADP (R08572, EC 2.7.1.165). Catalysed by glycerate 2-kinase: Neut_2458.
  Acetate => Acetyl-CoA. ATP + Acetate + CoA <=> AMP + Diphosphate + Acetyl-CoA (R00235, EC 6.2.1.1). Catalysed by acetyl-CoA synthetase: Neut_1690.

This pathway is Glyoxylate and dicarboxylate metabolism - Nitrosomonas eutropha.
KEGG pathway net00630
Class: Metabolism > Carbohydrate metabolism

## Modules complete in this genome
  Glycine cleavage system (M00621)
